Organism: Paenibacillus cremeus. Proteins placed by automatic annotation (unreviewed entries).

Sub-pathway: 3-deoxy-D-manno-octulosonate from D-ribulose 5-phosphate
Step 2 of 3: 3-deoxy-8-phosphooctulonate synthase (EC 2.5.1.55). Genes: kdsA (FPZ49_29115, A0A559K0N3)
  D-arabinose 5-phosphate + phosphoenolpyruvate + H2O = 3-deoxy-alpha-D-manno-2-octulosonate-8-phosphate + phosphate [RHEA:14053]

Pathway: 3-deoxy-D-manno-octulosonate biosynthesis (carbohydrate biosynthesis) in Paenibacillus cremeus.
